Receptor: STAB2
Organism: Bos taurus

Ligands in cell-cell communication lists:
POSTN: listed by ConnectomeDB2025; inferred from the human pair; PMID 36325910
RELN (Reelin (Fragment)): listed by ConnectomeDB2025; inferred from the human pair; PMID 36325910
TGFBI (Transforming growth factor-beta-induced protein ig-h3): listed by ConnectomeDB2025; inferred from the human pair; PMID 36325910
VWF (von Willebrand factor (Fragment)): listed by ConnectomeDB2025; inferred from the human pair; PMID 30124466